Organism: Massilia arenae. Proteins placed by automatic annotation (unreviewed entries).

Sub-pathway: UMP from uracil
Step 1 of 1: uracil phosphoribosyltransferase (EC 2.4.2.9). Genes: upp (FVD38_24905, A0A5C7G288)
  UMP + diphosphate = 5-phospho-alpha-D-ribose 1-diphosphate + uracil [RHEA:13017]

Sub-pathway: UMP from uridine
Step 1 of 1: uridine/cytidine kinase (EC 2.7.1.48). Genes: udk (FVD38_07725, A0A5C7G4H4)
  cytidine + ATP = CMP + ADP + H(+) [RHEA:24674]
  uridine + ATP = UMP + ADP + H(+) [RHEA:16825]

Pathway: UMP biosynthesis via salvage pathway (pyrimidine metabolism) in Massilia arenae.
